Exchange/demand reaction in Nocardioides massiliensis GD13
Subsystem of AGORA2 Nocardioides massiliensis GD13, a genome-scale metabolic model of Nocardioides massiliensis GD13, version 2.01. It holds 101 reactions and 121 genes.
Reactions are grouped by the subsystem they have in other AGORA2 strains.

reaction | equation | compartment | EC | gene rule | PMID
Demand for ATP, Cytosolic | ATP + H2O → ADP + H+ + phosphate | cytoplasm | - | - | -
DNA replication | → DNA replication | cytoplasm | - | (Nocardioides_massiliensis_GD13.RAST.CDS.1266 or Nocardioides_massiliensis_GD13.RAST.CDS.2510) and Nocardioides_massiliensis_GD13.RAST.CDS.4101 and (Nocardioides_massiliensis_GD13.RAST.CDS.3779 or Nocardioides_massiliensis_GD13.RAST.CDS.2156) and Nocardioides_massiliensis_GD13.RAST.CDS.2395 and Nocardioides_massiliensis_GD13.RAST.CDS.1336 and Nocardioides_massiliensis_GD13.RAST.CDS.305 and Nocardioides_massiliensis_GD13.RAST.CDS.2367 and unknown gene and (Nocardioides_massiliensis_GD13.RAST.CDS.3697 or Nocardioides_massiliensis_GD13.RAST.CDS.74) and unknown gene and (Nocardioides_massiliensis_GD13.RAST.CDS.4117 or Nocardioides_massiliensis_GD13.RAST.CDS.3031 or Nocardioides_massiliensis_GD13.RAST.CDS.2669) and Nocardioides_massiliensis_GD13.RAST.CDS.75 and (Nocardioides_massiliensis_GD13.RAST.CDS.2150 or Nocardioides_massiliensis_GD13.RAST.CDS.2500 or Nocardioides_massiliensis_GD13.RAST.CDS.4444 or Nocardioides_massiliensis_GD13.RAST.CDS.2151) and Nocardioides_massiliensis_GD13.RAST.CDS.2215 and Nocardioides_massiliensis_GD13.RAST.CDS.79 and Nocardioides_massiliensis_GD13.RAST.CDS.3238 and Nocardioides_massiliensis_GD13.RAST.CDS.3635 and Nocardioides_massiliensis_GD13.RAST.CDS.307 and (Nocardioides_massiliensis_GD13.RAST.CDS.1806 or Nocardioides_massiliensis_GD13.RAST.CDS.2716) and Nocardioides_massiliensis_GD13.RAST.CDS.80 and (Nocardioides_massiliensis_GD13.RAST.CDS.3134 or Nocardioides_massiliensis_GD13.RAST.CDS.3325 or Nocardioides_massiliensis_GD13.RAST.CDS.1165) and unknown gene and Nocardioides_massiliensis_GD13.RAST.CDS.4100 | -
Protein biosynthesis | → Protein biosynthesis | cytoplasm | - | Nocardioides_massiliensis_GD13.RAST.CDS.3592 and Nocardioides_massiliensis_GD13.RAST.CDS.3676 and Nocardioides_massiliensis_GD13.RAST.CDS.1549 and (Nocardioides_massiliensis_GD13.RAST.CDS.3042 or Nocardioides_massiliensis_GD13.RAST.CDS.3581) and Nocardioides_massiliensis_GD13.RAST.CDS.561 and Nocardioides_massiliensis_GD13.RAST.CDS.2855 and Nocardioides_massiliensis_GD13.RAST.CDS.3677 and Nocardioides_massiliensis_GD13.RAST.CDS.2170 and Nocardioides_massiliensis_GD13.RAST.CDS.3583 and Nocardioides_massiliensis_GD13.RAST.CDS.3685 and Nocardioides_massiliensis_GD13.RAST.CDS.3678 and Nocardioides_massiliensis_GD13.RAST.CDS.3687 and Nocardioides_massiliensis_GD13.RAST.CDS.2116 and Nocardioides_massiliensis_GD13.RAST.CDS.1605 and unknown gene and Nocardioides_massiliensis_GD13.RAST.CDS.111 and (Nocardioides_massiliensis_GD13.RAST.CDS.4105 or Nocardioides_massiliensis_GD13.RAST.CDS.2391) and Nocardioides_massiliensis_GD13.RAST.CDS.3670 and unknown gene and Nocardioides_massiliensis_GD13.RAST.CDS.907 and Nocardioides_massiliensis_GD13.RAST.CDS.4049 and Nocardioides_massiliensis_GD13.RAST.CDS.3668 and Nocardioides_massiliensis_GD13.RAST.CDS.4354 and Nocardioides_massiliensis_GD13.RAST.CDS.4050 and Nocardioides_massiliensis_GD13.RAST.CDS.3686 and Nocardioides_massiliensis_GD13.RAST.CDS.3671 and Nocardioides_massiliensis_GD13.RAST.CDS.3582 and (Nocardioides_massiliensis_GD13.RAST.CDS.3314 or Nocardioides_massiliensis_GD13.RAST.CDS.3009) and Nocardioides_massiliensis_GD13.RAST.CDS.2714 and Nocardioides_massiliensis_GD13.RAST.CDS.952 and Nocardioides_massiliensis_GD13.RAST.CDS.2512 and Nocardioides_massiliensis_GD13.RAST.CDS.2599 and (Nocardioides_massiliensis_GD13.RAST.CDS.4555 or Nocardioides_massiliensis_GD13.RAST.CDS.2970) and Nocardioides_massiliensis_GD13.RAST.CDS.541 and Nocardioides_massiliensis_GD13.RAST.CDS.720 and Nocardioides_massiliensis_GD13.RAST.CDS.2728 and Nocardioides_massiliensis_GD13.RAST.CDS.3683 and Nocardioides_massiliensis_GD13.RAST.CDS.501 and Nocardioides_massiliensis_GD13.RAST.CDS.502 and unknown gene and Nocardioides_massiliensis_GD13.RAST.CDS.3667 and Nocardioides_massiliensis_GD13.RAST.CDS.1467 and Nocardioides_massiliensis_GD13.RAST.CDS.3669 and Nocardioides_massiliensis_GD13.RAST.CDS.3672 and Nocardioides_massiliensis_GD13.RAST.CDS.3696 and Nocardioides_massiliensis_GD13.RAST.CDS.3675 and (Nocardioides_massiliensis_GD13.RAST.CDS.4574 or Nocardioides_massiliensis_GD13.RAST.CDS.3320) and Nocardioides_massiliensis_GD13.RAST.CDS.951 and (Nocardioides_massiliensis_GD13.RAST.CDS.3729 or Nocardioides_massiliensis_GD13.RAST.CDS.4387) and unknown gene and Nocardioides_massiliensis_GD13.RAST.CDS.3333 and unknown gene and Nocardioides_massiliensis_GD13.RAST.CDS.2142 and Nocardioides_massiliensis_GD13.RAST.CDS.3293 and Nocardioides_massiliensis_GD13.RAST.CDS.935 and Nocardioides_massiliensis_GD13.RAST.CDS.3679 and Nocardioides_massiliensis_GD13.RAST.CDS.3684 and Nocardioides_massiliensis_GD13.RAST.CDS.950 and Nocardioides_massiliensis_GD13.RAST.CDS.3681 and Nocardioides_massiliensis_GD13.RAST.CDS.908 and Nocardioides_massiliensis_GD13.RAST.CDS.1441 and unknown gene and (Nocardioides_massiliensis_GD13.RAST.CDS.997 or Nocardioides_massiliensis_GD13.RAST.CDS.2163) and Nocardioides_massiliensis_GD13.RAST.CDS.4353 and Nocardioides_massiliensis_GD13.RAST.CDS.1030 and Nocardioides_massiliensis_GD13.RAST.CDS.6 and Nocardioides_massiliensis_GD13.RAST.CDS.3673 and Nocardioides_massiliensis_GD13.RAST.CDS.2365 and Nocardioides_massiliensis_GD13.RAST.CDS.1466 and Nocardioides_massiliensis_GD13.RAST.CDS.3682 and Nocardioides_massiliensis_GD13.RAST.CDS.303 and Nocardioides_massiliensis_GD13.RAST.CDS.2366 and Nocardioides_massiliensis_GD13.RAST.CDS.2598 and Nocardioides_massiliensis_GD13.RAST.CDS.3674 and Nocardioides_massiliensis_GD13.RAST.CDS.3680 and (Nocardioides_massiliensis_GD13.RAST.CDS.4488 or Nocardioides_massiliensis_GD13.RAST.CDS.2143 or Nocardioides_massiliensis_GD13.RAST.CDS.2513) and Nocardioides_massiliensis_GD13.RAST.CDS.2368 | -
RNA transcription | → RNA transcription | cytoplasm | - | unknown genes and (Nocardioides_massiliensis_GD13.RAST.CDS.3064 or Nocardioides_massiliensis_GD13.RAST.CDS.1814) and Nocardioides_massiliensis_GD13.RAST.CDS.949 and Nocardioides_massiliensis_GD13.RAST.CDS.3770 and Nocardioides_massiliensis_GD13.RAST.CDS.4462 and Nocardioides_massiliensis_GD13.RAST.CDS.242 and unknown gene and Nocardioides_massiliensis_GD13.RAST.CDS.2977 and Nocardioides_massiliensis_GD13.RAST.CDS.1546 and Nocardioides_massiliensis_GD13.RAST.CDS.241 and Nocardioides_massiliensis_GD13.RAST.CDS.3695 | -
Boundary reactions, cytoplasm, leaves the system: 4-Hydroxy-benzyl alcohol; 5-deoxyribose.
Boundary reactions, extracellular, both ways: 1,2-Diacyl-sn-glycerol (dioctadecanoyl, n-C18:0); meso-2,6-Diaminoheptanedioate; 2-Hydroxyphenylacetate; L-cysteate(1-); L-alanyl-L-aspartate; L-alanyl-L-glutamine; L-alanyl-L-glutamate; L-alanylglycine; L-alanyl-L-histidine; L-alanyl-L-leucine; L-alanyl-L-threonine; L-asparagine; Biotin; butanesulfonate; benzoate; Benzamide; calcium(2+); Cadmium; L-cysteinylglycine; Choline; Chloride; Carbon dioxide; Co2+; Cu2+; Deoxycytidine; Dextrin; 2,3-dihydroxicinnamic acid; 3-(2,3-Dihydroxyphenyl)propanoate; ethanesulfonate; Fe2+; Fe3+; Folate; Formate; L-glutamate; Glycine; Glycyl-L-asparagine; Glycyl-L-aspartate; glycine betaine; Glycerol 3-phosphate; Gly-Cys; Glycyl-L-glutamine; Glycyl-L-glutamate; Glycylleucine; Glycyl-L-methionine; Glycylphenylalanine; Glycylproline; Glycyl-L-tyrosine; proton; Water; hexanesulfonate; Hg2+; Hypoxanthine; L-isoleucine; Isethionic acid; potassium; Lactose; L-leucine; L-lysine; Maltose; Maltohexaose; maltotriose; mannotriose (beta-1,4); Melibiose; L-methionyl-L-alanine; magnesium; Mn2+; 3-(n-Morpholino)Propanesulfonic Acid; methanesulfonate; Sodium; Ammonium; Nitrite; Nitrate; O2; oxalate(2-); Lead; Protoheme; hydrogenphosphate; Diphosphate; L-proline; Riboflavin; L-serine; sulfate; Spermidine; Stachyose; Succinate; sulfoacetate; Taurine; Thiamin; L-tryptophan; thiosulfate(2-); uracil; L-valine; Zinc.
Boundary reactions, cytoplasm, both ways: Produced biomass; Peptidoglycan polymer (n-1 subunits).